A KEGG organism pathway
Organism: Moritella sp. 36 (Prokaryotes > Bacteria > other Gammaproteobacteria > Moritella)
Derived from the reference map by orthology, which does not show that the pathway is active here.
Only part of this genome's gene assignments is listed here.

Reaction sequence 1 (genes listed for only part of it)
(1) Sulfur-carrier protein => Adenylyl-[sulfur-carrier protein]. Reaction R07459.
(2) Adenylyl-[sulfur-carrier protein] => Thiocarboxy-[sulfur-carrier protein]. [Enzyme]-S-sulfanylcysteine + Adenylyl-[sulfur-carrier protein] + Reduced acceptor <=> AMP + Thiocarboxy-[sulfur-carrier protein] + [Enzyme]-cysteine + Acceptor (R07461, EC 2.8.1.4). Catalysed by tRNA uracil 4-sulfurtransferase: thiI (HWV03_19160).
(3) New starting compound: L-Tyrosine => Iminoglycine. L-Tyrosine + S-Adenosyl-L-methionine + Reduced acceptor <=> Iminoglycine + 4-Cresol + 5'-Deoxyadenosine + L-Methionine + Acceptor (R10246, EC 4.1.99.19). Catalysed by 2-iminoacetate synthase: thiH (HWV03_21015).
(4) 1-Deoxy-D-xylulose 5-phosphate + Iminoglycine + Thiocarboxy-[sulfur-carrier protein] => 2-[(2R,5Z)-2-Carboxy-4-methylthiazol-5(2H)-ylidene]ethyl phosphate. 1-Deoxy-D-xylulose 5-phosphate + Iminoglycine + Thiocarboxy-[sulfur-carrier protein] <=> 2-[(2R,5Z)-2-Carboxy-4-methylthiazol-5(2H)-ylidene]ethyl phosphate + Sulfur-carrier protein + 2 H2O (R10247, EC 2.8.1.10). Catalysed by thiazole synthase: HWV03_21020.
(5) 2-[(2R,5Z)-2-Carboxy-4-methylthiazol-5(2H)-ylidene]ethyl phosphate => 2-(2-Carboxy-4-methylthiazol-5-yl)ethyl phosphate. Reaction R09977.
(6) New starting compound: Aminoimidazole ribotide => 4-Amino-2-methyl-5-(phosphooxymethyl)pyrimidine. Aminoimidazole ribotide + S-Adenosyl-L-methionine <=> 4-Amino-2-methyl-5-(phosphooxymethyl)pyrimidine + 5'-Deoxyadenosine + L-Methionine + Formate + CO (R03472, EC 4.1.99.17). Catalysed by phosphomethylpyrimidine synthase: thiC (HWV03_21040).
(7) 4-Amino-2-methyl-5-(phosphooxymethyl)pyrimidine => 4-Amino-5-hydroxymethyl-2-methylpyrimidine diphosphate. ATP + 4-Amino-2-methyl-5-(phosphooxymethyl)pyrimidine <=> ADP + 4-Amino-5-hydroxymethyl-2-methylpyrimidine diphosphate (R04509, EC 2.7.4.7). Catalysed by hydroxymethylpyrimidine/phosphomethylpyrimidine kinase: thiD (HWV03_13055); hydroxymethylpyrimidine kinase / phosphomethylpyrimidine kinase / thiamine-phosphate diphosphorylase: thiE (HWV03_21035).
(8) 4-Amino-5-hydroxymethyl-2-methylpyrimidine diphosphate + 2-(2-Carboxy-4-methylthiazol-5-yl)ethyl phosphate => Thiamin monophosphate. 4-Amino-5-hydroxymethyl-2-methylpyrimidine diphosphate + 2-(2-Carboxy-4-methylthiazol-5-yl)ethyl phosphate <=> Thiamin monophosphate + Diphosphate + CO2 (R10712, EC 2.5.1.3). Catalysed by thiamine-phosphate pyrophosphorylase: thiE (HWV03_13025); hydroxymethylpyrimidine kinase / phosphomethylpyrimidine kinase / thiamine-phosphate diphosphorylase: thiE.
(9) Thiamin monophosphate => Thiamin diphosphate. ATP + Thiamin monophosphate <=> ADP + Thiamin diphosphate (R00617, EC 2.7.4.16). Catalysed by thiamine-monophosphate kinase: thiL (HWV03_03400).

Reaction sequence 2
(1) 5-(2-Hydroxyethyl)-4-methylthiazole => 4-Methyl-5-(2-phosphooxyethyl)thiazole. ATP + 5-(2-Hydroxyethyl)-4-methylthiazole <=> ADP + 4-Methyl-5-(2-phosphooxyethyl)thiazole (R04448, EC 2.7.1.50). Catalysed by hydroxyethylthiazole kinase: thiM (HWV03_13030).
(2) New starting compound: 4-Amino-5-hydroxymethyl-2-methylpyrimidine => 4-Amino-2-methyl-5-(phosphooxymethyl)pyrimidine. ATP + 4-Amino-5-hydroxymethyl-2-methylpyrimidine <=> ADP + 4-Amino-2-methyl-5-(phosphooxymethyl)pyrimidine (R03471, EC 2.7.1.49). Catalysed by hydroxymethylpyrimidine/phosphomethylpyrimidine kinase: thiD; hydroxymethylpyrimidine kinase / phosphomethylpyrimidine kinase / thiamine-phosphate diphosphorylase: thiE.
(3) 4-Amino-2-methyl-5-(phosphooxymethyl)pyrimidine => 4-Amino-5-hydroxymethyl-2-methylpyrimidine diphosphate. Reaction R04509 (thiD, thiE), as in step 7 of reaction sequence 1.
(4) 4-Amino-5-hydroxymethyl-2-methylpyrimidine diphosphate + 4-Methyl-5-(2-phosphooxyethyl)thiazole => Thiamin monophosphate. 4-Amino-5-hydroxymethyl-2-methylpyrimidine diphosphate + 4-Methyl-5-(2-phosphooxyethyl)thiazole <=> Diphosphate + Thiamin monophosphate (R03223, EC 2.5.1.3). Catalysed by thiamine-phosphate pyrophosphorylase: thiE; hydroxymethylpyrimidine kinase / phosphomethylpyrimidine kinase / thiamine-phosphate diphosphorylase: thiE.

Further reactions
Thiamin monophosphate => Thiamine. Thiamin monophosphate + H2O <=> Thiamine + Orthophosphate (R02135, EC 3.1.3.100). Catalysed by ribosome biogenesis GTPase / thiamine phosphate phosphatase: rsgA (HWV03_20260).
Thiamin diphosphate => Thiamin monophosphate. Thiamin diphosphate + H2O <=> Thiamin monophosphate + Orthophosphate (R00615, EC 3.6.1.-). Catalysed by ribosome biogenesis GTPase / thiamine phosphate phosphatase: rsgA.
Thiamin diphosphate => Thiamin triphosphate. Thiamin diphosphate + ADP <=> Thiamin triphosphate + AMP (R11319, EC 2.7.4.3). Catalysed by adenylate kinase: adk (HWV03_14165).
Thiamine => 4-Amino-5-hydroxymethyl-2-methylpyrimidine + 5-(2-Hydroxyethyl)-4-methylthiazole. Thiamine + H2O <=> 4-Amino-5-hydroxymethyl-2-methylpyrimidine + 5-(2-Hydroxyethyl)-4-methylthiazole + H+ (R02133, EC 3.5.99.2). Catalysed by thiaminase (transcriptional activator TenA): tenA (HWV03_13035).
4-Amino-5-aminomethyl-2-methylpyrimidine => 4-Amino-5-hydroxymethyl-2-methylpyrimidine. 4-Amino-5-aminomethyl-2-methylpyrimidine + H2O <=> 4-Amino-5-hydroxymethyl-2-methylpyrimidine + Ammonia (R09993, EC 3.5.99.2). Catalysed by thiaminase (transcriptional activator TenA): tenA.
D-Glyceraldehyde 3-phosphate + Pyruvate => 1-Deoxy-D-xylulose 5-phosphate. Pyruvate + D-Glyceraldehyde 3-phosphate <=> 1-Deoxy-D-xylulose 5-phosphate + CO2 (R05636, EC 2.2.1.7). Catalysed by 1-deoxy-D-xylulose-5-phosphate synthase: dxs (HWV03_03410).
[Enzyme]-cysteine + L-Cysteine => [Enzyme]-S-sulfanylcysteine. [Enzyme]-cysteine + L-Cysteine <=> [Enzyme]-S-sulfanylcysteine + L-Alanine (R07460, EC 2.8.1.7). Catalysed by cysteine desulfurase: HWV03_18705.

The pathway described above: Thiamine metabolism - Moritella sp. 36
KEGG pathway moq00730
Class: Metabolism > Metabolism of cofactors and vitamins

Modules complete in this genome
Thiamine biosynthesis, prokaryotes, AIR (+ DXP/tyrosine) => TMP/TPP (M00127)
Thiamine salvage pathway, HMP/HET => TMP (M00899)
